Autophagy - other - Ictalurus punctatus (channel catfish)
KEGG pathway ipu04136
Organism: Ictalurus punctatus (channel catfish) (Eukaryotes > Animals > Fishes > Siluriformes)
Genes are placed on KEGG's reference pathway by orthology. The organism may not use every step.
Class: Cellular Processes > Transport and catabolism

Autophagy is a degradative pathway for the removal of cytoplasmic materials in eukaryotic cells, and is characterized by the formation of a double-membrane structure called the autophagosome, either in a housekeeping capacity or during stress and senescence. The process of autophagy could be divided into several stages: induction, vesicle nucleation, elongation and closure, and fusion and digestion. Most essential autophagic machineries are conserved throughout eukaryotes (see map04140 for animals and map04138 for fungi). This map is for other eukaryotes including plants and protists, where autophagy related genes (ATGs) play similar roles in the life cycle. However, autophagy has been relatively less studied in lower eukaryotes.

Interactions and regulation (reference wiring, genes placed by orthology):
rptor binds mtor.
mtor binds mlst8.
The complex of rptor + mtor + mlst8 inhibits the complex of ulk2 + atg13 + atg101 by phosphorylation.
The complex of rptor + mtor + mlst8 activates 108259817 [IGBP1]/128632697 [IGBP1].
108259817 [IGBP1]/128632697 [IGBP1] activates ppp2cb/ppp2caa.
ppp2cb/ppp2caa inhibits the complex of ulk2 + atg13 + atg101 by dephosphorylation.
ulk2 activates atg13.
atg13 binds atg101.
pik3c3 activates 1-Phosphatidyl-D-myo-inositol by phosphorylation.
atg10 activates atg12.
atg5 binds atg12.
atg16l1 binds the complex of atg12 + atg5.
The complex of atg16l1 + atg12 + atg5 indirectly activates gabarapb group (gabarapb, gabarapl2, 108260203 [GABARAP], zgc:92606).
The complex of atg16l1 + atg12 + atg5 activates atg3.
atg3 activates gabarapb group.
atg4da group (atg4da, atg4b, atg4c, atg4a, 108272831 [ATG4]) activates gabarapb group.
atg4da group inhibits the complex of gabarapb group + Phosphatidylethanolamine.
atg7 activates atg12 and gabarapb group.

Genes:
pik3c3 (108267968): phosphatidylinositol 3-kinase catalytic subunit type 3 isoform X1 [K00914; EC 2.7.1.137]
ppp2cb (100528132): serine/threonine-protein phosphatase 2A catalytic subunit beta isoform [K04382; EC 3.1.3.16]
ppp2caa (108274658): protein phosphatase 2 catalytic subunit alpha a [K04382; EC 3.1.3.16]
mtor (108265039): serine/threonine-protein kinase mTOR isoform X1 [K07203; EC 2.7.11.1]
rptor (108272627): regulatory-associated protein of mTOR isoform X1 [K07204]
mlst8 (108274161): target of rapamycin complex subunit lst8 [K08266]
ulk2 (108277484): serine/threonine-protein kinase ULK2 isoform X1 [K08269; EC 2.7.11.1]
atg13 (108259341): autophagy-related protein 13 isoform X3 [K08331]
pik3r4 (108270867): phosphoinositide 3-kinase regulatory subunit 4 isoform X1 [K08333; EC 2.7.11.1]
becn1 (128634440): beclin-1 isoform X1 [K08334]
atg12 (108266987): ubiquitin-like protein ATG12 [K08336]
atg7 (108255112): ubiquitin-like modifier-activating enzyme ATG7 [K08337]
atg5 (108280573): autophagy protein 5 [K08339]
108260203: gamma-aminobutyric acid receptor-associated protein [K08341]
zgc:92606 (108266696): gamma-aminobutyric acid receptor-associated protein-like 1 [K08341]
gabarapb (108268088): GABA(A) receptor-associated protein b [K08341]
gabarapl2 (108268593): gamma-aminobutyric acid receptor-associated protein-like 2 [K08341]
atg4da (108258540): cysteine protease atg4da [K08342; EC 3.4.22.-]
atg4b (108272027): cysteine protease ATG4B isoform X3 [K08342; EC 3.4.22.-]
atg4c (108272127): cysteine protease ATG4C isoform X2 [K08342; EC 3.4.22.-]
108272831: cysteine protease atg4da isoform X1 [K08342; EC 3.4.22.-]
atg4a (108278677): cysteine protease ATG4A isoform X1 [K08342; EC 3.4.22.-]
atg3 (100528116): ubiquitin-like-conjugating enzyme ATG3 [K08343]
108259817: LOW QUALITY PROTEIN: immunoglobulin-binding protein 1 [K17606]
128632697: immunoglobulin-binding protein 1-like [K17606]
atg10 (124629002): ubiquitin-like-conjugating enzyme ATG10 isoform X1 [K17888]
atg16l1 (108277711): autophagy-related protein 16-1 isoform X1 [K17890]
atg2a (108269093): autophagy-related protein 2 homolog A [K17906]
atg2b (108270328): autophagy-related protein 2 homolog B isoform X4 [K17906]
atg9a (100304775): autophagy-related protein 9A [K17907]
atg9b (108264054): autophagy-related protein 9B isoform X2 [K17907]
wipi2 (108256943): WD repeat domain phosphoinositide-interacting protein 2 [K17908]
wipi1 (108259373): WD repeat domain phosphoinositide-interacting protein 1 isoform X1 [K17908]
atg101 (108277220): autophagy-related protein 101 [K19730]
